Organism: Hoskinsella hominis. Proteins placed by automatic annotation (unreviewed entries).

Member: mannonate dehydratase (EC 4.2.1.8). Genes: uxuA (H9Q80_04900, A0A7G9GR61)
  D-mannonate = 2-dehydro-3-deoxy-D-gluconate + H2O [RHEA:20097]

Pathway: pentose and glucuronate interconversion (carbohydrate metabolism) in Hoskinsella hominis.
